1,4-dihydroxy-2-naphthoate biosynthesis in Hymenobacter lutimineralis

Class: Quinol/quinone metabolism. Proteins placed by automatic annotation (unreviewed entries).

Sub-pathway: 1,4-dihydroxy-2-naphthoate from chorismate
Step 2 of 7: 2-succinyl-5-enolpyruvyl-6-hydroxy-3-cyclohexene-1-carboxylic-acid synthase (EC 2.2.1.9). Genes: menD (FY528_15055, A0A5D6UXQ4)
  isochorismate + 2-oxoglutarate + H(+) = 5-enolpyruvoyl-6-hydroxy-2-succinyl-cyclohex-3-ene-1-carboxylate + CO2 [RHEA:25593]
Step 6 of 7: 1,4-dihydroxy-2-naphthoyl-CoA synthase (EC 4.1.3.36). Genes: menB (FY528_15060, A0A5D6UV36)
  2-succinylbenzoyl-CoA + H(+) = 1,4-dihydroxy-2-naphthoyl-CoA + H2O [RHEA:26562]
